Organism: Utricularia gibba
Source: PlantRegMap
Method: promoter motif matches that lie in conserved elements or pass the FunTFBS conservation filter

Targets with a functional binding site (FunTFBS) (22):
Scf00004.g906, Scf00035.g4205, Scf00038.g4472, Scf00038.g4501, Scf00038.g4506, Scf00066.g6538, Scf00081.g7419, Scf00105.g8717, Scf00113.g9103, Scf00124.g9622, Scf00126.g9737, Scf00162.g11126, Scf00202.g12388, Scf00258.g13981, Scf00260.g14022, Scf00260.g14023, Scf00432.g17575, Scf00434.g17619, Scf00520.g18974, Scf00601.g19958, Scf00655.g20514, Scf01206.g24162

Targets with a motif in a conserved element (159):
Scf00061.g6262, Scf00277.g14462, Scf00100.g8440, Scf00066.g6552, Scf00376.g16534, Scf00013.g2022, Scf00101.g8535, Scf00355.g16146, Scf00195.g12153, Scf00208.g12613, Scf00260.g14041, Scf00285.g14652, Scf00009.g1531, Scf00095.g8218, Scf00310.g15218, Scf00185.g11826, Scf00850.g22251, Scf00181.g11711, Scf00261.g14044, Scf00035.g4244, Scf00027.g3473, Scf00058.g6063, Scf00261.g14045, Scf00011.g1784, Scf00933.g22799,
Scf00024.g3235, Scf00751.g21415, Scf00113.g9105, Scf00004.g832, Scf01007.g23228, Scf00156.g10856, Scf00007.g1213, Scf00027.g3475, Scf01114.g23777, Scf00013.g2047, Scf00191.g12031, Scf00051.g5549, Scf00100.g8441, Scf00130.g9898, Scf00708.g21017, Scf00009.g1577, Scf00001.g282, Scf00226.g13144, Scf00138.g10177, Scf00027.g3483, Scf00031.g3923, Scf00769.g21592, Scf00065.g6499, Scf00011.g1763, Scf00030.g3748,
Scf00173.g11486, Scf00277.g14458, Scf00066.g6551, Scf00757.g21469, Scf00379.g16604, Scf00102.g8595, Scf00885.g22484, Scf00195.g12152, Scf00473.g18242, Scf00245.g13678, Scf00719.g21111, Scf00287.g14699, Scf00262.g14095, Scf00124.g9627, Scf00387.g16749, Scf00109.g8905, Scf00001.g90, Scf00179.g11670, Scf00393.g16874, Scf00015.g2243, Scf00278.g14490, Scf00488.g18507, Scf00025.g3282, Scf01000.g23190, Scf00140.g10279,
Scf00237.g13476, Scf00447.g17837, Scf01237.g24266, Scf00192.g12070, Scf00026.g3425, Scf00250.g13780, Scf00013.g1996, Scf00165.g11231, Scf00067.g6602, Scf00220.g12985, Scf01247.g24292, Scf00082.g7452, Scf00108.g8861, Scf00127.g9789, Scf00036.g4336, Scf00170.g11396, Scf00021.g2915, Scf00122.g9524, Scf00066.g6532, Scf00167.g11288, Scf00082.g7462, Scf00358.g16214, Scf01055.g23488, Scf00025.g3264, Scf00058.g6026,
Scf00182.g11726, Scf00453.g17943, Scf00023.g3152, Scf00073.g6935, Scf00081.g7407, Scf00003.g588, Scf00080.g7383, Scf00035.g4269, Scf00036.g4346, Scf00332.g15658, Scf00041.g4766, Scf00270.g14284, Scf00118.g9345, Scf00750.g21410, Scf00069.g6747, Scf01177.g24057, Scf00073.g6951, Scf00041.g4767, Scf00356.g16167, Scf00623.g20170, Scf00033.g4100, Scf00191.g12020, Scf00091.g7996, Scf00045.g5070, Scf00041.g4740,
Scf00447.g17838, Scf00007.g1214, Scf00224.g13095, Scf01147.g23930, Scf00019.g2695, Scf00123.g9597, Scf00008.g1408, Scf00146.g10475, Scf00178.g11615, Scf00486.g18451, Scf00347.g15964, Scf00651.g20474, Scf00004.g873, Scf00978.g23076, Scf00022.g3045, Scf00066.g6533, Scf00003.g670, Scf00051.g5548, Scf00061.g6261, Scf00914.g22691, Scf00173.g11510, Scf00434.g17611, Scf01162.g24008, Scf00226.g13155, Scf00106.g8775,
Scf00005.g975, Scf00089.g7866, Scf00190.g11966, Scf00002.g405, Scf00715.g21077, Scf00279.g14497, Scf00270.g14279, Scf00233.g13370, Scf00093.g8117

Regulon: Scf00264.g14120 targets
